Organism: Triticum turgidum
Source: MapMan bin assignment (PLAZA 5.0)

Oxidase (27):
TRITD4Bv1G205160 TRITD7Av1G039560 TRITD1Bv1G148100 TRITD7Bv1G124710 TRITD7Bv1G176260 TRITD7Bv1G059270 TRITD5Av1G185210 TRITD1Bv1G148000 TRITD5Av1G054600 TRITD5Bv1G174840 TRITD7Av1G227330 TRITD2Av1G008750 TRITD2Av1G035580 TRITD7Av1G167420 TRITD7Bv1G124880 TRITD4Bv1G198810 TRITD1Av1G161160 TRITD5Av1G257230 TRITD5Av1G249220 TRITD5Bv1G049430 TRITD7Av1G084640 TRITD6Av1G053330 TRITD3Bv1G266680 TRITD5Av1G253220 TRITD1Av1G161360
TRITD4Bv1G207640 TRITD7Bv1G013320

MapMan bin: Redox homeostasis > ascorbate-based redox regulation > ascorbate metabolism > L-gulose and D-gluconorate biosynthesis pathways
Identifier: 10.5.6.2
Parent bin: Redox homeostasis > ascorbate-based redox regulation > ascorbate metabolism
Child terms with annotated genes: Redox homeostasis > ascorbate-based redox regulation > ascorbate metabolism > L-gulose and D-gluconorate biosynthesis pathways > L-gulono-1,4-lactone oxidase (GULLO) (27)
